Base excision repair - Trueperella pyogenes TP6375
KEGG pathway tpy03410
Organism: Trueperella pyogenes TP6375 (Prokaryotes > Bacteria > Actinomycetota > Trueperella)
Genes are placed on KEGG's reference pathway by orthology. The organism may not use every step.
Class: Genetic Information Processing > Replication and repair

Base excision repair (BER) is the predominant DNA damage repair pathway for the processing of small base lesions, derived from oxidation and alkylation damages. BER is normally defined as DNA repair initiated by lesion-specific DNA glycosylases and completed by either of the two sub-pathways: short-patch BER where only one nucleotide is replaced and long-patch BER where 2-13 nucleotides are replaced. Each sub-pathway of BER relies on the formation of protein complexes that assemble at the site of the DNA lesion and facilitate repair in a coordinated fashion. This process of complex formation appears to provide an increase in specificity and efficiency to the BER pathway, thereby facilitating the maintenance of genome integrity by preventing the accumulation of highly toxic repair intermediates.

## Genes
CQ11_06375: uracil-DNA glycosylase [K03648; EC 3.2.2.27]
CQ11_09840: adenine glycosylase [K03575; EC 3.2.2.31]
CQ11_03565: 5-hydroxymethyluracil DNA glycosylase [K10563; EC 3.2.2.23, 4.2.99.18]
CQ11_02310: 3-methyladenine DNA glycosylase [K01246; EC 3.2.2.20]
CQ11_04095: exodeoxyribonuclease III [K01142; EC 3.1.11.2]
CQ11_08765: exonuclease [K01142; EC 3.1.11.2]
CQ11_10645: NAD-dependent DNA ligase LigA [K01972; EC 6.5.1.2]
